Trehalose biosynthesis in Kocuria rosea subsp. polaris

Class: Glycan biosynthesis. Proteins placed by automatic annotation (unreviewed entries).

Member: trehalose-phosphatase (EC 3.1.3.12). Genes: GY22_16390 (A0A0A6VPJ4)
  alpha,alpha-trehalose 6-phosphate + H2O = alpha,alpha-trehalose + phosphate [RHEA:23420]
Other members. Genes: GY22_05555 (A0A0A6VST9)
